Reactions with no subsystem in Schizosaccharomyces pombe (part 2 of 19)
Subsystem of ecModel_batch_improved (Yeast-Species-GEMs, ec_Schizosaccharomyces_pombe_GEM), a genome-scale metabolic model of Schizosaccharomyces pombe. It holds 3791 reactions and 848 genes.

220. (R)-lactate hydro-lyase (reversible) (No2)
   0.00019425 prot_Q09675 + pmet_r_4236_REV => (R)-lactate + H+  (cytoplasm)
   Genes: HSP32_SCHPO

221. (R)-lactate hydro-lyase (reversible) (No3)
   0.00019425 prot_O74914 + pmet_r_4236_REV => (R)-lactate + H+  (cytoplasm)
   Genes: HSP31_SCHPO

222. Lactaldehyde:D+ 1-oxidoreductase (reversible) (No1)
   H+ + methylglyoxal + NADH + 4.4803e-06 prot_O13702 => (S)-lactaldehyde + NAD  (cytoplasm)
   Genes: GLD1_SCHPO

223. lactaldehyde dehydrogenase (No1)
   (S)-lactaldehyde + H2O + NAD + 2.6773e-06 prot_Q9UT59 => (S)-lactate + 2 H+ + NADH  (cytoplasm)
   Genes: YKJ7_SCHPO

224. (S)-lactate:oxygen 2-oxidoreductase (decarboxylating) (No1)
   (S)-lactate + oxygen + 1.4077e-06 prot_Q9HDX2 => acetate + CO2 + H2O  (cytoplasm)
   Genes: YKN3_SCHPO

225. acetate transport
   acetate [cytoplasm] => acetate [extracellular]
   Genes: MUG86_SCHPO

226. acetate transport (reversible)
   acetate [extracellular] => acetate [cytoplasm]
   Genes: MUG86_SCHPO

227. acetate transport
   acetate [cytoplasm] => acetate [nucleus]

228. acetate transport (reversible)
   acetate [nucleus] => acetate [cytoplasm]

229. Carboxylic ester hydrolases, EC 3.1.1.-, 3.1.1.2
   acetate + H+ + Hydroquinone => H2O + 4-hydroxyphenyl acetate  (cytoplasm)
   Note: NOTES: metabolites observed in metabolomics data (PR #156)

230. acetate transport
   acetate [cytoplasm] => acetate [endoplasmic reticulum]
   Note: NOTES: added after Gapfilling (PR #185); MNXR95431

231. acetate transport (reversible)
   acetate [endoplasmic reticulum] => acetate [cytoplasm]
   Note: NOTES: added after Gapfilling (PR #185); MNXR95431

232. N-Acyl-Aliphatic-L-Amino Acid Amidohydrolase (reversible), EC 3.5.1.14
   acetate + L-methionine => H2O + N(alpha)-acetyl-L-methionine  (cytoplasm)
   Note: NOTES: added after the Biolog update (PR #149); bigg:RE2640C;N(alpha)-acetyl-L-methionine_S Source

233. N-Acyl-Aliphatic-L-Amino Acid Amidohydrolase, EC 3.5.1.14
   H2O + N(alpha)-acetyl-L-methionine => acetate + L-methionine  (cytoplasm)
   Note: NOTES: added after the Biolog update (PR #149); bigg:RE2640C;N(alpha)-acetyl-L-methionine_S Source

234. N2-Acetyl-L-ornithine amidohydrolase (reversible), EC 3.5.1.14, 3.5.1.16
   acetate + ornithine => H2O + N(2)-acetyl-L-ornithine  (cytoplasm)
   Genes: YJ75_SCHPO

235. N2-Acetyl-L-ornithine amidohydrolase, EC 3.5.1.14, 3.5.1.16
   H2O + N(2)-acetyl-L-ornithine => acetate + ornithine  (cytoplasm)
   Genes: YJ75_SCHPO

236. orntithine transport (reversible)
   H+ [cytoplasm] + ornithine [cytoplasm] => H+ [extracellular] + ornithine [extracellular]
   Genes: YI26_SCHPO or ISP5_SCHPO or AAT1_SCHPO or CAT1_SCHPO or YH81_SCHPO or YHE1_SCHPO or MEU22_SCHPO or CAT1_SCHPO

237. orntithine transport
   H+ [extracellular] + ornithine [extracellular] => H+ [cytoplasm] + ornithine [cytoplasm]
   Genes: YI26_SCHPO or ISP5_SCHPO or AAT1_SCHPO or CAT1_SCHPO or YH81_SCHPO or YHE1_SCHPO or MEU22_SCHPO or CAT1_SCHPO

238. "L-ornithine,DPH:oxygen oxidoreductase (N5-hydroxylating)" (No1)
   NADPH + ornithine + oxygen + 0.00022222 prot_Q9P7T0 => H2O + NADP(+) + N(5)-hydroxy-L-ornithine  (cytoplasm)
   Genes: SIDA_SCHPO

239. L-methionine transport, vacuoluar
   L-methionine [cytoplasm] => L-methionine [vacuole]
   Note: NOTES: added after the Biolog update (PR #149); L-methionine_N Source

240. L-methionine transport, vacuoluar (reversible)
   L-methionine [vacuole] => L-methionine [cytoplasm]
   Note: NOTES: added after the Biolog update (PR #149); L-methionine_N Source

241. L-methionine transport (reversible)
   H+ [cytoplasm] + L-methionine [cytoplasm] => H+ [extracellular] + L-methionine [extracellular]
   Genes: YI26_SCHPO or ISP5_SCHPO or AAT1_SCHPO or CAT1_SCHPO or YH81_SCHPO or YHE1_SCHPO or MEU22_SCHPO or CAT1_SCHPO

242. L-methionine transport
   H+ [extracellular] + L-methionine [extracellular] => H+ [cytoplasm] + L-methionine [cytoplasm]
   Genes: YI26_SCHPO or ISP5_SCHPO or AAT1_SCHPO or CAT1_SCHPO or YH81_SCHPO or YHE1_SCHPO or MEU22_SCHPO or CAT1_SCHPO

243. L-methionine:thioredoxin-disulfide S-oxidoreductase (No1)
   H2O + L-methionine + TRX1 disulphide + 0.0046296 prot_Q09859 => TRX1 + L-methionine (S)-S-oxide  (cytoplasm)
   Genes: MSRA_SCHPO

244. ribonucleoside-triphosphate reductase (ATP)
   ATP + TRX1 => dATP + H2O + TRX1 disulphide  (cytoplasm)
   Genes: TRX1_SCHPO

245. dATP deamination
   dATP + H+ + H2O => ammonium + dITP  (cytoplasm)

246. Inosine triphosphate pyrophosphatase (ITPase) (Inosine triphosphatase) (EC 3.6.1.9) (Hydroxylaminopurine sensitivity protein 1) (Non-canonical purine NTP pyrophosphatase) (Non-standard purine NTP pyrophosphatase) (Nucleoside-triphosphate diphosphatase) (Nucleoside-triphosphate pyrophosphatase) (NTPase) (No1)
   dATP + H2O + 6.1866e-07 prot_Q9UU89 => dAMP + diphosphate + H+  (cytoplasm)
   Genes: ITPA_SCHPO

247. DNA pseudoreaction
   0.0036 dAMP + 0.0024 dCMP + 0.0024 dGMP + 0.0036 dTMP => DNA  (cytoplasm)

248. deoxyadenylate kinase (No1)
   ATP + dAMP + 1.1111e-05 prot_Q9UU88 => ADP + dADP  (cytoplasm)
   Genes: KAD6_SCHPO

249. dADP transport
   dADP [cytoplasm] => dADP [nucleus]

250. dADP transport (reversible)
   dADP [nucleus] => dADP [cytoplasm]

251. dADP deamination
   dADP + H+ + H2O => ammonium + dIDP  (cytoplasm)

252. deoxyadenylate kinase (reversible) (No1)
   ADP + dADP + 3.5476e-07 prot_Q9UU88 => ATP + dAMP  (cytoplasm)
   Genes: KAD6_SCHPO

253. Endopolyphosphatase (EC 3.6.1.10) (Deoxyadenosine triphosphate phosphohydrolase) (dATP phosphohydrolase) (EC 3.6.1.-) (Exopolyphosphatase) (EC 3.6.1.11) (Phosphate metabolism protein 5) (No1)
   dATP + H2O + 1.8057e-09 prot_Q9C1W8 => dADP + H+ + phosphate  (cytoplasm)
   Genes: PPN1_SCHPO

254. oxidized thioredoxin transport
   TRX1 disulphide [cytoplasm] => TRX1 disulphide [peroxisome]

255. oxidized thioredoxin transport (reversible)
   TRX1 disulphide [peroxisome] => TRX1 disulphide [cytoplasm]

256. TRX1 disulphide transport
   TRX1 disulphide [cytoplasm] => TRX1 disulphide [nucleus]
   Note: NOTES: added after Gapfilling (PR #185); MNXR104921

257. TRX1 disulphide transport (reversible)
   TRX1 disulphide [nucleus] => TRX1 disulphide [cytoplasm]
   Note: NOTES: added after Gapfilling (PR #185); MNXR104921

258. ribonucleoside-triphosphate reductase (CTP)
   CTP + TRX1 => dCTP + H2O + TRX1 disulphide  (cytoplasm)
   Genes: TRX1_SCHPO

259. ribonucleoside-triphosphate reductase (GTP)
   GTP + TRX1 => dGTP + H2O + TRX1 disulphide  (cytoplasm)
   Genes: TRX1_SCHPO

260. nucleoside-triphosphatase (dGTP)
   dGTP + H2O => dGDP + H+ + phosphate  (cytoplasm)

261. dGDP transport
   dGDP [cytoplasm] => dGDP [nucleus]

262. dGDP transport (reversible)
   dGDP [nucleus] => dGDP [cytoplasm]

263. nucleoside-diphosphatase (dGDP)
   dGDP + H2O => dGMP + H+ + phosphate  (cytoplasm)

264. 2'-Deoxyguanosine 5'-triphosphate diphosphohydrolase (No1)
   dGTP + H2O + 6.1866e-07 prot_Q9UU89 => dGMP + diphosphate + H+  (cytoplasm)
   Genes: ITPA_SCHPO

265. ribonucleoside-triphosphate reductase (UTP)
   UTP + TRX1 => dUTP + H2O + TRX1 disulphide  (cytoplasm)
   Genes: TRX1_SCHPO

266. reduced thioredoxin transport
   TRX1 [cytoplasm] => TRX1 [peroxisome]

267. reduced thioredoxin transport (reversible)
   TRX1 [peroxisome] => TRX1 [cytoplasm]

268. hydrogen peroxide reductase (thioredoxin) (No1)
   hydrogen peroxide + TRX1 + 2.9026e-07 prot_O14463 + 2.9026e-07 prot_O74887 => 2 H2O + TRX1 disulphide  (cytoplasm)
   Genes: TPX1_SCHPO and TRX1_SCHPO

269. L-methionine:thioredoxin-disulfide S-oxidoreductase (reversible) (No1)
   TRX1 + L-methionine (S)-S-oxide + 0.0046296 prot_Q09859 => H2O + L-methionine + TRX1 disulphide  (cytoplasm)
   Genes: MSRA_SCHPO

270. Methionine aminopeptidase 2 (MAP 2) (MetAP 2) (EC 3.4.11.18) (Peptidase M) (reversible) (arm)
   L-methionine + L-alanine => pmet_r_4156_REV  (vacuole)
   Genes: MAP2_SCHPO or MAP1_SCHPO

271. Methionine aminopeptidase 2 (MAP 2) (MetAP 2) (EC 3.4.11.18) (Peptidase M) (reversible) (No1)
   1.177e-05 prot_O60085 [cytoplasm] + pmet_r_4156_REV [vacuole] => H2O [vacuole] + Met-Ala [vacuole]
   Genes: MAP2_SCHPO

272. Met-Ala transport via proton symport (cytosol to vacuole) (reversible)
   H+ [vacuole] + Met-Ala [vacuole] => H+ [cytoplasm] + Met-Ala [cytoplasm]
   Note: NOTES: added after the Biolog update (PR #149); Met-Ala_N Source

273. Met-Ala transport via proton symport (cytosol to vacuole)
   H+ [cytoplasm] + Met-Ala [cytoplasm] => H+ [vacuole] + Met-Ala [vacuole]
   Note: NOTES: added after the Biolog update (PR #149); Met-Ala_N Source

274. Methionine aminopeptidase 2 (MAP 2) (MetAP 2) (EC 3.4.11.18) (Peptidase M) (arm)
   H2O + Met-Ala => pmet_r_4156  (vacuole)
   Genes: MAP2_SCHPO or MAP1_SCHPO

275. Methionine aminopeptidase 2 (MAP 2) (MetAP 2) (EC 3.4.11.18) (Peptidase M) (No1)
   pmet_r_4156 [vacuole] + 1.177e-05 prot_O60085 [cytoplasm] => L-methionine [vacuole] + L-alanine [vacuole]
   Genes: MAP2_SCHPO

276. Methionine aminopeptidase 2 (MAP 2) (MetAP 2) (EC 3.4.11.18) (Peptidase M) (No2)
   pmet_r_4156 [vacuole] + 1.177e-05 prot_O59730 [cytoplasm] => L-methionine [vacuole] + L-alanine [vacuole]
   Genes: MAP1_SCHPO

277. Met-Ala transport via proton symport (extracellular to cytosol) (reversible)
   H+ [cytoplasm] + Met-Ala [cytoplasm] => H+ [extracellular] + Met-Ala [extracellular]
   Genes: YC7A_SCHPO or YGDF_SCHPO or PTR2_SCHPO
   Note: NOTES: added after the Biolog update (PR #149); Met-Ala_N Source

278. Met-Ala transport via proton symport (extracellular to cytosol)
   H+ [extracellular] + Met-Ala [extracellular] => H+ [cytoplasm] + Met-Ala [cytoplasm]
   Genes: YC7A_SCHPO or YGDF_SCHPO or PTR2_SCHPO
   Note: NOTES: added after the Biolog update (PR #149); Met-Ala_N Source

279. Methionine aminopeptidase 2 (MAP 2) (MetAP 2) (EC 3.4.11.18) (Peptidase M) (reversible) (No2)
   1.177e-05 prot_O59730 [cytoplasm] + pmet_r_4156_REV [vacuole] => H2O [vacuole] + Met-Ala [vacuole]
   Genes: MAP1_SCHPO

280. N-Acetylmethionine transport via proton symport (reversible)
   H+ [cytoplasm] + N(alpha)-acetyl-L-methionine [cytoplasm] => H+ [extracellular] + N(alpha)-acetyl-L-methionine [extracellular]
   Note: NOTES: added after the Biolog update (PR #149); seed:rxn12570;N(alpha)-acetyl-L-methionine_S Source

281. N-Acetylmethionine transport via proton symport
   H+ [extracellular] + N(alpha)-acetyl-L-methionine [extracellular] => H+ [cytoplasm] + N(alpha)-acetyl-L-methionine [cytoplasm]
   Note: NOTES: added after the Biolog update (PR #149); seed:rxn12570;N(alpha)-acetyl-L-methionine_S Source

282. (S)-Lactate:D+ oxidoreductase (No1)
   (S)-lactate + NAD + 2.2529e-05 prot_Q9P7P7 => H+ + NADH + pyruvate  (cytoplasm)
   Genes: LDH_SCHPO

283. pyruvate:pyruvate acetaldehydetransferase (decarboxylating); (S)-2-acetolactate pyruvate-lyase (carboxylating), EC 2.2.1.6
   H+ + 2 pyruvate => CO2 + (2S)-2-acetolactate  (cytoplasm)
   Note: NOTES: metabolites observed in metabolomics data (PR #156)

284. (R)-Lactate:D+ oxidoreductase (arm)
   H+ + NADH + pyruvate => pmet_r_4752  (cytoplasm)
   Genes: DDH1_SCHPO or DDH2_SCHPO

285. (R)-Lactate:D+ oxidoreductase (No1)
   pmet_r_4752 + 8.9606e-07 prot_Q9P7P8 => (R)-lactate + NAD  (cytoplasm)
   Genes: DDH1_SCHPO

286. (R)-Lactate:D+ oxidoreductase (No2)
   pmet_r_4752 + 8.9606e-07 prot_Q9P7Q1 => (R)-lactate + NAD  (cytoplasm)
   Genes: DDH2_SCHPO

287. D-serine ammonia-lyase (reversible) (No1)
   ammonium + pyruvate + 1.634e-05 prot_Q9US35 => D-Serine  (cytoplasm)
   Genes: DSD1_SCHPO

288. D-O-Phosphoserine phosphohydrolase (reversible), EC 3.1.3.3
   phosphate + D-Serine => H2O + O-phosphonatooxy-D-serine(2-)  (cytoplasm)
   Note: NOTES: added after the Biolog update (PR #149); rhea:24873;O-phosphonatooxy-D-serine(2-)_P Source

289. D-O-Phosphoserine phosphohydrolase, EC 3.1.3.3
   H2O + O-phosphonatooxy-D-serine(2-) => phosphate + D-Serine  (cytoplasm)
   Note: NOTES: added after the Biolog update (PR #149); rhea:24873;O-phosphonatooxy-D-serine(2-)_P Source

290. D-serine ammonia-lyase (No1)
   D-Serine + 1.634e-05 prot_Q9US35 => ammonium + pyruvate  (cytoplasm)
   Genes: DSD1_SCHPO

291. (S)-Lactate:D+ oxidoreductase (reversible) (No1)
   H+ + NADH + pyruvate + 1.0046e-06 prot_Q9P7P7 => (S)-lactate + NAD  (cytoplasm)
   Genes: LDH_SCHPO

292. D-O-Phosphoserine transport in/out via proton symport (reversible)
   H+ [cytoplasm] + O-phosphonatooxy-D-serine(2-) [cytoplasm] => H+ [extracellular] + O-phosphonatooxy-D-serine(2-) [extracellular]
   Note: NOTES: added after the Biolog update (PR #149); seed:rxn05639;O-phosphonatooxy-D-serine(2-)_P Source

293. D-O-Phosphoserine transport in/out via proton symport
   H+ [extracellular] + O-phosphonatooxy-D-serine(2-) [extracellular] => H+ [cytoplasm] + O-phosphonatooxy-D-serine(2-) [cytoplasm]
   Note: NOTES: added after the Biolog update (PR #149); seed:rxn05639;O-phosphonatooxy-D-serine(2-)_P Source

294. Lactaldehyde:D+ 1-oxidoreductase (No1)
   (S)-lactaldehyde + NAD + 4.4803e-06 prot_O13702 => H+ + methylglyoxal + NADH  (cytoplasm)
   Genes: GLD1_SCHPO

295. (R)-lactate hydro-lyase (No2)
   pmet_r_4236 + 0.00019425 prot_Q09675 => H2O + methylglyoxal  (cytoplasm)
   Genes: HSP32_SCHPO

296. (R)-lactate hydro-lyase (No3)
   pmet_r_4236 + 0.00019425 prot_O74914 => H2O + methylglyoxal  (cytoplasm)
   Genes: HSP31_SCHPO

297. alanine racemase (reversible) (No2)
   2.7313e-07 prot_O59828 + pmet_r_4775_REV => L-alanine  (cytoplasm)
   Genes: ALR1_SCHPO

298. alanine racemase (No2)
   pmet_r_4775 + 1.812e-07 prot_O59828 => D-alanine  (cytoplasm)
   Genes: ALR1_SCHPO

299. Deaminated glutathione amidase (dGSH amidase) (EC 3.5.1.-) (Nitrilase homolog 1) (reversible) (No1)
   2-oxoglutarate + L-cysteinylglycine + 2.073e-05 prot_O94660 => H2O + N-(4-oxoglutarate)-L-cysteinylglycine  (cytoplasm)
   Genes: NIT2_SCHPO

300. Deaminated glutathione amidase (dGSH amidase) (EC 3.5.1.-) (Nitrilase homolog 1) (No1)
   H2O + N-(4-oxoglutarate)-L-cysteinylglycine + 2.073e-05 prot_O94660 => 2-oxoglutarate + L-cysteinylglycine  (cytoplasm)
   Genes: NIT2_SCHPO

301. Monoamide of a dicarboxylic acid amidohydrolase (reversible) (No1)
   2-oxoglutarate + ammonium + 2.073e-05 prot_Q10166 => H2O + 2-Oxoglutaramate  (cytoplasm)
   Genes: YAUB_SCHPO

302. Monoamide of a dicarboxylic acid amidohydrolase (No1)
   H2O + 2-Oxoglutaramate + 1.5873e-05 prot_Q10166 => 2-oxoglutarate + ammonium  (cytoplasm)
   Genes: YAUB_SCHPO

303. L-cysteinylglycine transport
   H+ [cytoplasm] + L-cysteinylglycine [cytoplasm] => H+ [mitochondrion] + L-cysteinylglycine [mitochondrion]
   Note: NOTES: added after Gapfilling (PR #185); MNXR97002

304. L-cysteinylglycine transport (reversible)
   H+ [mitochondrion] + L-cysteinylglycine [mitochondrion] => H+ [cytoplasm] + L-cysteinylglycine [cytoplasm]
   Note: NOTES: added after Gapfilling (PR #185); MNXR97002

305. L-cysteinylglycine dipeptidase (No1)
   H2O + L-cysteinylglycine + 8.3417e-09 prot_Q9P6I2 => L-cysteine + L-glycine  (cytoplasm)
   Genes: DUG1_SCHPO

306. thiazole phosphate synthesis (ribose 5-phosphate)
   H+ + L-cysteine + L-glycine + O-acetyl-L-homoserine + ribose-5-phosphate => 4-methyl-5-(2-phosphonooxyethyl)thiazole + acetate + ammonium + CO2 + gamma-aminobutyrate + 3 H2O + pyruvate  (cytoplasm)

307. thiazole phosphate synthesis (xylulose 5-phosphate)
   D-xylulose 5-phosphate + H+ + L-cysteine + L-glycine + O-acetyl-L-homoserine => 4-methyl-5-(2-phosphonooxyethyl)thiazole + acetate + ammonium + CO2 + gamma-aminobutyrate + 3 H2O + pyruvate  (cytoplasm)

308. L-cystine transport (reversible)
   H+ [cytoplasm] + L-cysteine [cytoplasm] => H+ [extracellular] + L-cysteine [extracellular]
   Genes: YI26_SCHPO or ISP5_SCHPO or AAT1_SCHPO or CAT1_SCHPO or YH81_SCHPO or YHE1_SCHPO or MEU22_SCHPO or CAT1_SCHPO

309. L-cystine transport
   H+ [extracellular] + L-cysteine [extracellular] => H+ [cytoplasm] + L-cysteine [cytoplasm]
   Genes: YI26_SCHPO or ISP5_SCHPO or AAT1_SCHPO or CAT1_SCHPO or YH81_SCHPO or YHE1_SCHPO or MEU22_SCHPO or CAT1_SCHPO

310. "hercynine,L-cysteine:oxygen [S-(hercyn-2-yl)-L-cysteine S-oxide-forming]" (No1)
   L-cysteine + oxygen + hercynine + 0.00012237 prot_O94632 => H2O + S-(hercyn-2-yl)-L-cysteine S-oxide  (cytoplasm)
   Genes: EGT1_SCHPO

311. L-cysteinylglycine dipeptidase (reversible) (No1)
   L-cysteine + L-glycine + 8.3417e-09 prot_Q9P6I2 => H2O + L-cysteinylglycine  (cytoplasm)
   Genes: DUG1_SCHPO

312. MNXR97026, EC 3.6.3.21
   ATP [cytoplasm] + H2O [cytoplasm] + L-cysteine [extracellular] => ADP [cytoplasm] + H+ [cytoplasm] + L-cysteine [cytoplasm] + phosphate [cytoplasm]
   Genes: HMT1_SCHPO or MAM1_SCHPO or PMD1_SCHPO

313. glycine transport
   L-glycine [cytoplasm] => L-glycine [mitochondrion]
   Genes: YD1K_SCHPO

314. glycine transport (reversible)
   L-glycine [mitochondrion] => L-glycine [cytoplasm]
   Genes: YD1K_SCHPO

315. Glycine transport (vacuole)
   H+ [cytoplasm] + L-glycine [cytoplasm] => H+ [vacuole] + L-glycine [vacuole]
   Note: NOTES: added after the Biolog update (PR #149); rhea:28899;L-glycine_N Source

316. Glycine transport (vacuole) (reversible)
   H+ [vacuole] + L-glycine [vacuole] => H+ [cytoplasm] + L-glycine [cytoplasm]
   Note: NOTES: added after the Biolog update (PR #149); rhea:28899;L-glycine_N Source

317. glycine transport (reversible)
   H+ [cytoplasm] + L-glycine [cytoplasm] => H+ [extracellular] + L-glycine [extracellular]
   Genes: YI26_SCHPO or ISP5_SCHPO or PUT4_SCHPO or YCV4_SCHPO or AAT1_SCHPO or CAT1_SCHPO or YH81_SCHPO or YHE1_SCHPO or MEU22_SCHPO or CAT1_SCHPO

318. glycine transport
   H+ [extracellular] + L-glycine [extracellular] => H+ [cytoplasm] + L-glycine [cytoplasm]
   Genes: YI26_SCHPO or ISP5_SCHPO or PUT4_SCHPO or YCV4_SCHPO or AAT1_SCHPO or CAT1_SCHPO or YH81_SCHPO or YHE1_SCHPO or MEU22_SCHPO or CAT1_SCHPO

319. Thiamine thiazole synthase (Thiazole biosynthetic enzyme) (No1)
   L-glycine + NAD + Sulfur donor + 1.8519e-05 prot_P40998 => 3 H2O + nicotinamide + ADP-5-ethyl-4-methylthiazole-2-carboxylate  (cytoplasm)
   Genes: THI4_SCHPO

320. nicotinamide diffusion
   nicotinamide [cytoplasm] => nicotinamide [nucleus]

321. nicotinamide diffusion (reversible)
   nicotinamide [nucleus] => nicotinamide [cytoplasm]

322. nicotinamide N-methyltransferase (No1)
   nicotinamide + S-adenosyl-L-methionine + 3.9683e-05 prot_Q9UT28 => 1-methylnicotinamide + S-adenosyl-L-homocysteine  (cytoplasm)
   Genes: EFM7_SCHPO

323. S-adenosyl-L-homocysteine transport
   S-adenosyl-L-homocysteine [cytoplasm] => S-adenosyl-L-homocysteine [mitochondrion]

324. S-adenosyl-L-homocysteine transport (reversible)
   S-adenosyl-L-homocysteine [mitochondrion] => S-adenosyl-L-homocysteine [cytoplasm]

325. S-adenosyl-L-homocysteine transport, cytoplasm-ER membrane
   S-adenosyl-L-homocysteine [cytoplasm] => S-adenosyl-L-homocysteine [endoplasmic reticulum membrane]

326. S-adenosyl-L-homocysteine transport, cytoplasm-ER membrane (reversible)
   S-adenosyl-L-homocysteine [endoplasmic reticulum membrane] => S-adenosyl-L-homocysteine [cytoplasm]

327. S-Adenosyl-L-methionine:protein-C-terminal-S-farnesyl-L-cysteine O-methyltransferase (reversible) (No1)
   S-adenosyl-L-homocysteine + Protein C-terminal S-farnesyl-L-cysteine methyl ester + 0.00022222 prot_P87014 => S-adenosyl-L-methionine + Protein C-terminal S-farnesyl-L-cysteine  (cytoplasm)
   Genes: MAM4_SCHPO

328. S-adenosyl-L-methionine transport
   S-adenosyl-L-methionine [cytoplasm] => S-adenosyl-L-methionine [mitochondrion]
   Genes: YDE9_SCHPO

329. S-adenosyl-L-methionine transport (reversible)
   S-adenosyl-L-methionine [mitochondrion] => S-adenosyl-L-methionine [cytoplasm]
   Genes: YDE9_SCHPO

330. cholestenol delta-isomerase, lumped reaction
   oxygen + S-adenosyl-L-methionine + zymosterol => ergosta-5,7,22,24(28)-tetraen-3beta-ol + H+ + 2 H2O + S-adenosyl-L-homocysteine  (cytoplasm)

331. ergosta-5,6,22,24,(28)-tetraen-3beta-ol transport
   ergosta-5,7,22,24(28)-tetraen-3beta-ol [cytoplasm] => ergosta-5,7,22,24(28)-tetraen-3beta-ol [endoplasmic reticulum]

332. ergosta-5,6,22,24,(28)-tetraen-3beta-ol transport (reversible)
   ergosta-5,7,22,24(28)-tetraen-3beta-ol [endoplasmic reticulum] => ergosta-5,7,22,24(28)-tetraen-3beta-ol [cytoplasm]

333. ergosta-5,7,22,24(28)-tetraen-3beta-ol transport (reversible)
   ergosta-5,7,22,24(28)-tetraen-3beta-ol [cytoplasm] => ergosta-5,7,22,24(28)-tetraen-3beta-ol [extracellular]

334. ergosta-5,7,22,24(28)-tetraen-3beta-ol transport
   ergosta-5,7,22,24(28)-tetraen-3beta-ol [extracellular] => ergosta-5,7,22,24(28)-tetraen-3beta-ol [cytoplasm]

335. S-adenosyl-L-methionine:carnosine N-methyltransferase (reversible) (No1)
   H+ + S-adenosyl-L-homocysteine + anserine + 0.0035613 prot_Q9Y7J3 => S-adenosyl-L-methionine + carnosine  (cytoplasm)
   Genes: CARME_SCHPO

336. S-adenosyl-L-methionine transport, cytoplasm-ER membrane
   S-adenosyl-L-methionine [cytoplasm] => S-adenosyl-L-methionine [endoplasmic reticulum membrane]

337. S-adenosyl-L-methionine transport, cytoplasm-ER membrane (reversible)
   S-adenosyl-L-methionine [endoplasmic reticulum membrane] => S-adenosyl-L-methionine [cytoplasm]

338. S-adenosyl-L-methionine transport
   S-adenosyl-L-methionine [cytoplasm] => S-adenosyl-L-methionine [nucleus]
   Note: NOTES: added after Gapfilling (PR #185); MNXR95809

339. S-adenosyl-L-methionine transport (reversible)
   S-adenosyl-L-methionine [nucleus] => S-adenosyl-L-methionine [cytoplasm]
   Note: NOTES: added after Gapfilling (PR #185); MNXR95809

340. diphthine synthase (No1)
   2-(3-amino-3-carboxypropyl)-L-histidine + S-adenosyl-L-methionine + 3.9683e-05 prot_O74898 => 2-[3-carboxy-3-(methylammonio)propyl]-L-histidine + H+ + S-adenosyl-L-homocysteine  (cytoplasm)
   Genes: DPH5_SCHPO

341. S-adenosyl-L-methionine:2-Hydroxyestrone O-methyltransferase (reversible) (arm)
   H+ + S-adenosyl-L-homocysteine + 2-methoxyestrone => pmet_r_5092_REV  (cytoplasm)
   Genes: COMT2_SCHPO or COMT1_SCHPO

342. S-adenosyl-L-methionine:2-Hydroxyestrone O-methyltransferase (reversible) (No1)
   2.8726e-05 prot_Q8NKC1 + pmet_r_5092_REV => S-adenosyl-L-methionine + 2-hydroxyestrone  (cytoplasm)
   Genes: COMT2_SCHPO

343. hnRNP arginine N-methyltransferase (No1)
   L-histidine + S-adenosyl-L-methionine + 3.9683e-05 prot_Q9URX7 => H+ + N(pros)-methyl-L-histidine + S-adenosyl-L-homocysteine  (cytoplasm)
   Genes: ANM1_SCHPO

344. R04764 (reversible) (arm)
   H+ + S-adenosyl-L-homocysteine + 2-methoxy-17beta-estradiol => pmet_r_5093_REV  (cytoplasm)
   Genes: COMT2_SCHPO or COMT1_SCHPO

345. R04764 (reversible) (No1)
   2.8726e-05 prot_Q8NKC1 + pmet_r_5093_REV => S-adenosyl-L-methionine + 2-hydroxy-17beta-estradiol  (cytoplasm)
   Genes: COMT2_SCHPO

346. S-Adenosyl-L-methionine:protein-C-terminal-S-farnesyl-L-cysteine O-methyltransferase (No1)
   S-adenosyl-L-methionine + Protein C-terminal S-farnesyl-L-cysteine + 0.00022222 prot_P87014 => S-adenosyl-L-homocysteine + Protein C-terminal S-farnesyl-L-cysteine methyl ester  (cytoplasm)
   Genes: MAM4_SCHPO

347. S-adenosyl-L-methionine:carnosine N-methyltransferase (No1)
   S-adenosyl-L-methionine + carnosine + 0.0035613 prot_Q9Y7J3 => H+ + S-adenosyl-L-homocysteine + anserine  (cytoplasm)
   Genes: CARME_SCHPO

348. S-Adenosyl-L-methionine:catechol O-methyltransferase (arm)
   S-adenosyl-L-methionine + (R)-noradrenaline => pmet_r_4677  (cytoplasm)
   Genes: COMT2_SCHPO or COMT1_SCHPO

349. S-Adenosyl-L-methionine:catechol O-methyltransferase (No1)
   pmet_r_4677 + 2.8726e-05 prot_Q8NKC1 => H+ + S-adenosyl-L-homocysteine + L-Normetanephrine  (cytoplasm)
   Genes: COMT2_SCHPO

350. S-Adenosyl-L-methionine:catechol O-methyltransferase (No2)
   pmet_r_4677 + 2.8726e-05 prot_O42898 => H+ + S-adenosyl-L-homocysteine + L-Normetanephrine  (cytoplasm)
   Genes: COMT1_SCHPO

351. S-Adenosyl-L-methionine:catechol O-methyltransferase (arm)
   S-adenosyl-L-methionine + (R)-adrenaline => pmet_r_4678  (cytoplasm)
   Genes: COMT2_SCHPO or COMT1_SCHPO

352. S-Adenosyl-L-methionine:catechol O-methyltransferase (No1)
   2.8726e-05 prot_Q8NKC1 + pmet_r_4678 => H+ + S-adenosyl-L-homocysteine + L-Metanephrine  (cytoplasm)
   Genes: COMT2_SCHPO

353. S-Adenosyl-L-methionine:catechol O-methyltransferase (No2)
   2.8726e-05 prot_O42898 + pmet_r_4678 => H+ + S-adenosyl-L-homocysteine + L-Metanephrine  (cytoplasm)
   Genes: COMT1_SCHPO

354. S-Adenosyl-L-methionine:catechol O-methyltransferase (arm)
   S-adenosyl-L-methionine + dopamine => pmet_r_4679  (cytoplasm)
   Genes: COMT2_SCHPO or COMT1_SCHPO

355. S-Adenosyl-L-methionine:catechol O-methyltransferase (No1)
   0.001462 prot_Q8NKC1 + pmet_r_4679 => H+ + S-adenosyl-L-homocysteine + 3-methoxytyramine  (cytoplasm)
   Genes: COMT2_SCHPO

356. S-Adenosyl-L-methionine:catechol O-methyltransferase (No2)
   0.001462 prot_O42898 + pmet_r_4679 => H+ + S-adenosyl-L-homocysteine + 3-methoxytyramine  (cytoplasm)
   Genes: COMT1_SCHPO

357. S-Adenosyl-L-methionine:catechol O-methyltransferase (arm)
   S-adenosyl-L-methionine + 3,4-dihydroxymandelic acid => pmet_r_4680  (cytoplasm)
   Genes: COMT2_SCHPO or COMT1_SCHPO

358. S-Adenosyl-L-methionine:catechol O-methyltransferase (No1)
   2.8726e-05 prot_Q8NKC1 + pmet_r_4680 => H+ + S-adenosyl-L-homocysteine + vanillylmandelic acid  (cytoplasm)
   Genes: COMT2_SCHPO

359. S-Adenosyl-L-methionine:catechol O-methyltransferase (No2)
   2.8726e-05 prot_O42898 + pmet_r_4680 => H+ + S-adenosyl-L-homocysteine + vanillylmandelic acid  (cytoplasm)
   Genes: COMT1_SCHPO

360. S-adenosyl-L-methionine:L-histidine Nalpha-methyltransferase (No1)
   L-histidine + 3 S-adenosyl-L-methionine + 0.00012237 prot_O94632 => 3 H+ + 3 S-adenosyl-L-homocysteine + hercynine  (cytoplasm)
   Genes: EGT1_SCHPO

361. S-adenosyl-L-methionine:2-Hydroxyestrone O-methyltransferase (arm)
   S-adenosyl-L-methionine + 2-hydroxyestrone => pmet_r_5092  (cytoplasm)
   Genes: COMT2_SCHPO or COMT1_SCHPO

362. S-adenosyl-L-methionine:2-Hydroxyestrone O-methyltransferase (No1)
   2.8726e-05 prot_Q8NKC1 + pmet_r_5092 => H+ + S-adenosyl-L-homocysteine + 2-methoxyestrone  (cytoplasm)
   Genes: COMT2_SCHPO

363. S-adenosyl-L-methionine:2-Hydroxyestrone O-methyltransferase (No2)
   2.8726e-05 prot_O42898 + pmet_r_5092 => H+ + S-adenosyl-L-homocysteine + 2-methoxyestrone  (cytoplasm)
   Genes: COMT1_SCHPO

364. R04764 (arm)
   S-adenosyl-L-methionine + 2-hydroxy-17beta-estradiol => pmet_r_5093  (cytoplasm)
   Genes: COMT2_SCHPO or COMT1_SCHPO

365. R04764 (No1)
   2.8726e-05 prot_Q8NKC1 + pmet_r_5093 => H+ + S-adenosyl-L-homocysteine + 2-methoxy-17beta-estradiol  (cytoplasm)
   Genes: COMT2_SCHPO

366. R04764 (No2)
   2.8726e-05 prot_O42898 + pmet_r_5093 => H+ + S-adenosyl-L-homocysteine + 2-methoxy-17beta-estradiol  (cytoplasm)
   Genes: COMT1_SCHPO

367. R04764 (reversible) (No2)
   2.8726e-05 prot_O42898 + pmet_r_5093_REV => S-adenosyl-L-methionine + 2-hydroxy-17beta-estradiol  (cytoplasm)
   Genes: COMT1_SCHPO

368. S-adenosyl-L-methionine:2-Hydroxyestrone O-methyltransferase (reversible) (No2)
   2.8726e-05 prot_O42898 + pmet_r_5092_REV => S-adenosyl-L-methionine + 2-hydroxyestrone  (cytoplasm)
   Genes: COMT1_SCHPO

369. S-Adenosyl-L-methionine:histone-L-lysine N6-methyltransferase (arm)
   S-adenosyl-L-methionine + L-lysine-[histone] => pmet_r_4193  (nucleus)
   Genes: MSH1_SCHPO or SET2_SCHPO or SET1_SCHPO

370. S-Adenosyl-L-methionine:histone-L-lysine N6-methyltransferase (No1)
   pmet_r_4193 [nucleus] + 3.9683e-05 prot_O13921 [cytoplasm] => H+ [nucleus] + S-adenosyl-L-homocysteine [nucleus] + N6-methyl-L-lysine-[histone] [nucleus]
   Genes: MSH1_SCHPO

371. S-Adenosyl-L-methionine:histone-L-lysine N6-methyltransferase (reversible) (arm)
   H+ + S-adenosyl-L-homocysteine + N6-methyl-L-lysine-[histone] => pmet_r_4193_REV  (nucleus)
   Genes: MSH1_SCHPO or SET2_SCHPO or SET1_SCHPO

372. S-Adenosyl-L-methionine:histone-L-lysine N6-methyltransferase (reversible) (No1)
   0.10288 prot_O13921 [cytoplasm] + pmet_r_4193_REV [nucleus] => S-adenosyl-L-methionine [nucleus] + L-lysine-[histone] [nucleus]
   Genes: MSH1_SCHPO

373. S-Adenosyl-L-methionine:histone-L-lysine N6-methyltransferase (reversible) (No2)
   0.10288 prot_O14026 [cytoplasm] + pmet_r_4193_REV [nucleus] => S-adenosyl-L-methionine [nucleus] + L-lysine-[histone] [nucleus]
   Genes: SET2_SCHPO

374. S-Adenosyl-L-methionine:histone-L-lysine N6-methyltransferase (reversible) (No3)
   0.10288 prot_Q9Y7R4 [cytoplasm] + pmet_r_4193_REV [nucleus] => S-adenosyl-L-methionine [nucleus] + L-lysine-[histone] [nucleus]
   Genes: SET1_SCHPO

375. S-Adenosyl-L-methionine:histone-L-lysine N6-methyltransferase (No2)
   pmet_r_4193 [nucleus] + 3.9683e-05 prot_O14026 [cytoplasm] => H+ [nucleus] + S-adenosyl-L-homocysteine [nucleus] + N6-methyl-L-lysine-[histone] [nucleus]
   Genes: SET2_SCHPO

376. S-Adenosyl-L-methionine:histone-L-lysine N6-methyltransferase (No3)
   pmet_r_4193 [nucleus] + 3.9683e-05 prot_Q9Y7R4 [cytoplasm] => H+ [nucleus] + S-adenosyl-L-homocysteine [nucleus] + N6-methyl-L-lysine-[histone] [nucleus]
   Genes: SET1_SCHPO

377. protein N6-(octanoyl)lysine:sulfur sulfurtransferase (No1)
   2 S-adenosyl-L-methionine [mitochondrion] + Protein N6-(octanoyl)lysine [mitochondrion] + 2 Sulfur donor [mitochondrion] + 5.2312e-08 prot_O13642 [cytoplasm] => 2 L-methionine [mitochondrion] + Protein N6-(lipoyl)lysine [mitochondrion] + 2 5'-Deoxyadenosine [mitochondrion]
   Genes: LIPA_SCHPO

378. methionine transport
   L-methionine [mitochondrion] => L-methionine [cytoplasm]
   Genes: YI26_SCHPO or ISP5_SCHPO or AAT1_SCHPO or CAT1_SCHPO or YH81_SCHPO or YHE1_SCHPO or MEU22_SCHPO or CAT1_SCHPO

379. protein N6-(octanoyl)lysine:sulfur sulfurtransferase (reversible) (No1)
   2 L-methionine [mitochondrion] + Protein N6-(lipoyl)lysine [mitochondrion] + 2 5'-Deoxyadenosine [mitochondrion] + 5.2312e-08 prot_O13642 [cytoplasm] => 2 S-adenosyl-L-methionine [mitochondrion] + Protein N6-(octanoyl)lysine [mitochondrion] + 2 Sulfur donor [mitochondrion]
   Genes: LIPA_SCHPO

380. octanoyl-[acp]:sulfur sulfurtransferase (No1)
   octanoyl-ACP [mitochondrion] + 2 S-adenosyl-L-methionine [mitochondrion] + 2 Sulfur donor [mitochondrion] + 5.2312e-08 prot_O13642 [cytoplasm] => 2 L-methionine [mitochondrion] + Lipoyl-[acp] [mitochondrion] + 2 5'-Deoxyadenosine [mitochondrion]
   Genes: LIPA_SCHPO

381. octanoyl-[acp]:sulfur sulfurtransferase (reversible) (No1)
   2 L-methionine [mitochondrion] + Lipoyl-[acp] [mitochondrion] + 2 5'-Deoxyadenosine [mitochondrion] + 5.2312e-08 prot_O13642 [cytoplasm] => octanoyl-ACP [mitochondrion] + 2 S-adenosyl-L-methionine [mitochondrion] + 2 Sulfur donor [mitochondrion]
   Genes: LIPA_SCHPO

382. octanoyl-[acp]:protein N6-octanoyltransferase (No1)
   octanoyl-ACP [mitochondrion] + Apoprotein [mitochondrion] + 5.8851e-06 prot_O36017 [cytoplasm] => ACP1 [mitochondrion] + Protein N6-(octanoyl)lysine [mitochondrion]
   Genes: LIPB_SCHPO

383. octanoyl-[acp]:protein N6-octanoyltransferase (reversible) (No1)
   ACP1 [mitochondrion] + Protein N6-(octanoyl)lysine [mitochondrion] + 5.8851e-06 prot_O36017 [cytoplasm] => octanoyl-ACP [mitochondrion] + Apoprotein [mitochondrion]
   Genes: LIPB_SCHPO

384. lipoyl-[acp]:protein N6-lipoyltransferase (No1)
   Apoprotein [mitochondrion] + Lipoyl-[acp] [mitochondrion] + 5.8851e-06 prot_O36017 [cytoplasm] => ACP1 [mitochondrion] + Protein N6-(lipoyl)lysine [mitochondrion]
   Genes: LIPB_SCHPO

385. lipoyl-[acp]:protein N6-lipoyltransferase (reversible) (No1)
   ACP1 [mitochondrion] + Protein N6-(lipoyl)lysine [mitochondrion] + 5.8851e-06 prot_O36017 [cytoplasm] => Apoprotein [mitochondrion] + Lipoyl-[acp] [mitochondrion]
   Genes: LIPB_SCHPO

386. Thiamine thiazole synthase (Thiazole biosynthetic enzyme) (reversible) (No1)
   3 H2O + nicotinamide + ADP-5-ethyl-4-methylthiazole-2-carboxylate + 0.013889 prot_P40998 => L-glycine + NAD + Sulfur donor  (cytoplasm)
   Genes: THI4_SCHPO

387. glycine:oxygen oxidoreductase (deaminating);Aminoacetic acid:oxygen oxidoreductase (deaminating) (No1)
   H2O + L-glycine + oxygen + 1.1067e-05 prot_Q9Y7N4 => ammonium + glyoxylate + hydrogen peroxide  (cytoplasm)
   Genes: OXDA_SCHPO

388. Cys-Gly metallodipeptidase DUG1 (EC 3.4.13.-) (Deficient in utilization of glutathione protein 1) (GSH degradosomal complex subunit DUG1) (reversible) (No1)
   L-glycine + S-Substituted L-cysteine + 8.3417e-09 prot_Q9P6I2 => H2O + R-S-Cysteinylglycine  (cytoplasm)
   Genes: DUG1_SCHPO

389. Cys-Gly metallodipeptidase DUG1 (EC 3.4.13.-) (Deficient in utilization of glutathione protein 1) (GSH degradosomal complex subunit DUG1) (No1)
   H2O + R-S-Cysteinylglycine + 8.3417e-09 prot_Q9P6I2 => L-glycine + S-Substituted L-cysteine  (cytoplasm)
   Genes: DUG1_SCHPO

390. D-aminoacyl-tRNA deacylase (DTD) (EC 3.1.1.96) (D-tyrosyl-tRNA(Tyr) deacylase) (Gly-tRNA(Ala) deacylase) (EC 3.1.1.-) (reversible) (No1)
   L-glycine + tRNA(Ala) + 9.2593e-07 prot_O14274 => H2O + Glycyl-tRNA(Ala)  (cytoplasm)
   Genes: DTD_SCHPO

391. D-aminoacyl-tRNA deacylase (DTD) (EC 3.1.1.96) (D-tyrosyl-tRNA(Tyr) deacylase) (Gly-tRNA(Ala) deacylase) (EC 3.1.1.-) (No1)
   H2O + Glycyl-tRNA(Ala) + 9.2593e-07 prot_O14274 => L-glycine + tRNA(Ala)  (cytoplasm)
   Genes: DTD_SCHPO

392. Deaminated glutathione amidase (dGSH amidase) (EC 3.5.1.-) (Nitrilase homolog 1) (reversible) (No1)
   2-oxoglutarate [mitochondrion] + L-cysteinylglycine [mitochondrion] + 2.073e-05 prot_O94660 [cytoplasm] => H2O [mitochondrion] + N-(4-oxoglutarate)-L-cysteinylglycine [mitochondrion]
   Genes: NIT2_SCHPO

393. Deaminated glutathione amidase (dGSH amidase) (EC 3.5.1.-) (Nitrilase homolog 1) (No1)
   H2O [mitochondrion] + N-(4-oxoglutarate)-L-cysteinylglycine [mitochondrion] + 2.073e-05 prot_O94660 [cytoplasm] => 2-oxoglutarate [mitochondrion] + L-cysteinylglycine [mitochondrion]
   Genes: NIT2_SCHPO

394. L-glutamine transport
   L-glutamine [cytoplasm] => L-glutamine [nucleus]

395. L-glutamine transport (reversible)
   L-glutamine [nucleus] => L-glutamine [cytoplasm]

396. L-glutamine transport
   L-glutamine [cytoplasm] => L-glutamine [mitochondrion]
   Note: NOTES: added after Gapfilling (PR #185); MNXR100259

397. L-glutamine transport (reversible)
   L-glutamine [mitochondrion] => L-glutamine [cytoplasm]
   Note: NOTES: added after Gapfilling (PR #185); MNXR100259

398. L-glutamine transport (reversible)
   H+ [cytoplasm] + L-glutamine [cytoplasm] => H+ [extracellular] + L-glutamine [extracellular]
   Genes: YI26_SCHPO or ISP5_SCHPO or YCV4_SCHPO or AAT1_SCHPO or CAT1_SCHPO or YH81_SCHPO or YHE1_SCHPO or MEU22_SCHPO or CAT1_SCHPO

399. L-glutamine transport
   H+ [extracellular] + L-glutamine [extracellular] => H+ [cytoplasm] + L-glutamine [cytoplasm]
   Genes: YI26_SCHPO or ISP5_SCHPO or YCV4_SCHPO or AAT1_SCHPO or CAT1_SCHPO or YH81_SCHPO or YHE1_SCHPO or MEU22_SCHPO or CAT1_SCHPO

400. glutaminase (No1)
   H2O + L-glutamine + 1.2626e-05 prot_Q9UTE4 => ammonium + L-glutamate  (cytoplasm)
   Genes: YFM8_SCHPO

401. Glutamyl-tRNA(Gln) amidotransferase subunit B, mitochondrial (Glu-AdT subunit B) (EC 6.3.5.-) (Cytochrome c oxidase assembly factor PET112) (No1)
   ATP [mitochondrion] + H2O [mitochondrion] + L-glutamyl-tRNA(Gln) [mitochondrion] + L-glutamine [mitochondrion] + 4.3403e-05 prot_Q9UT77 [cytoplasm] => ADP [mitochondrion] + 2 H+ [mitochondrion] + L-glutamate [mitochondrion] + phosphate [mitochondrion] + Gln-tRNA(Gln) [mitochondrion]
   Genes: GATB_SCHPO

402. uracil hydro-lyase (adding D-ribose 5-phosphate;pseudouridine-5'-phosphate-forming) (No1)
   uracil + aldehydo-D-ribose 5-phosphate + 0.033347 prot_Q9USY1 => H2O + pseudouridine 5'-phosphate  (cytoplasm)
   Genes: YOW5_SCHPO

403. yUMP synthetase (reversible) (arm)
   H2O + pseudouridine 5'-phosphate => pmet_r_1095_REV  (cytoplasm)
   Genes: YCG6_SCHPO or PUS4_SCHPO or PUS1_SCHPO or PUS2_SCHPO or YL85_SCHPO

404. yUMP synthetase (reversible) (No1)
   7.6947e-07 prot_O74451 + pmet_r_1095_REV => ribose-5-phosphate + uracil  (cytoplasm)
   Genes: YCG6_SCHPO

405. yUMP synthetase (arm)
   ribose-5-phosphate + uracil => pmet_r_1095  (cytoplasm)
   Genes: YCG6_SCHPO or PUS4_SCHPO or PUS1_SCHPO or PUS2_SCHPO or YL85_SCHPO

406. yUMP synthetase (No1)
   pmet_r_1095 + 7.6947e-07 prot_O74451 => H2O + pseudouridine 5'-phosphate  (cytoplasm)
   Genes: YCG6_SCHPO

407. uracil hydro-lyase (adding D-ribose 5-phosphate;pseudouridine-5'-phosphate-forming) (reversible) (No1)
   H2O + pseudouridine 5'-phosphate + 0.033347 prot_Q9USY1 => uracil + aldehydo-D-ribose 5-phosphate  (cytoplasm)
   Genes: YOW5_SCHPO

408. yUMP synthetase (No2)
   pmet_r_1095 + 0.0015432 prot_O59721 => H2O + pseudouridine 5'-phosphate  (cytoplasm)
   Genes: PUS4_SCHPO

409. yUMP synthetase (No3)
   pmet_r_1095 + 7.6947e-07 prot_O94396 => H2O + pseudouridine 5'-phosphate  (cytoplasm)
   Genes: PUS1_SCHPO

410. yUMP synthetase (No4)
   pmet_r_1095 + 7.6947e-07 prot_O94295 => H2O + pseudouridine 5'-phosphate  (cytoplasm)
   Genes: PUS2_SCHPO

411. yUMP synthetase (No5)
   pmet_r_1095 + 7.6947e-07 prot_Q9UTB3 => H2O + pseudouridine 5'-phosphate  (cytoplasm)
   Genes: YL85_SCHPO

412. yUMP synthetase (reversible) (No2)
   0.0015432 prot_O59721 + pmet_r_1095_REV => ribose-5-phosphate + uracil  (cytoplasm)
   Genes: PUS4_SCHPO